Organism: Dyadobacter luticola. Proteins placed by automatic annotation (unreviewed entries).

Member: thymidylate synthase (EC 2.1.1.45). Genes: thyA (FEN17_16945, A0A5R9KYG9)
  dUMP + (6R)-5,10-methylene-5,6,7,8-tetrahydrofolate = 7,8-dihydrofolate + dTMP [RHEA:12104]

Pathway: dTTP biosynthesis (pyrimidine metabolism) in Dyadobacter luticola.
